Non-homologous end-joining - Pseudomonas pergaminensis
KEGG pathway ppeg03450
Organism: Pseudomonas pergaminensis (Prokaryotes > Bacteria > other Gammaproteobacteria > Pseudomonas)
Projected from a reference pathway through KEGG orthologs, so not all of it need apply to this organism.
Only part of this genome's gene assignments is listed here.
Class: Genetic Information Processing > Replication and repair

Genes
* ligD (KUA23_13605): DNA ligase D [K01971; EC 6.5.1.1]
* KUA23_13610: Ku protein [K10979]
